Organism: Coffea canephora
Source: MapMan bin assignment (PLAZA 5.0)

Helicase component RecQ4A (1):
Cc02_g22770

Topoisomerase component TOP3-alpha (1):
Cc07_g19240

Non-catalytic component RMI1 (1):
Cc10_g14800

Non-catalytic accessory component RMI2 (1):
Cc01_g10010

MapMan bin: Cell cycle organisation > mitosis and meiosis > meiotic recombination > meiotic crossover > RTR Holliday junction dissolution complex
Identifier: 13.3.5.5.3
Parent bin: Cell cycle organisation > mitosis and meiosis > meiotic recombination > meiotic crossover
Child terms with annotated genes: Cell cycle organisation > mitosis and meiosis > meiotic recombination > meiotic crossover > RTR Holliday junction dissolution complex > helicase component RecQ4A (1); Cell cycle organisation > mitosis and meiosis > meiotic recombination > meiotic crossover > RTR Holliday junction dissolution complex > topoisomerase component TOP3-alpha (1); Cell cycle organisation > mitosis and meiosis > meiotic recombination > meiotic crossover > RTR Holliday junction dissolution complex > non-catalytic component RMI1 (1); Cell cycle organisation > mitosis and meiosis > meiotic recombination > meiotic crossover > RTR Holliday junction dissolution complex > non-catalytic accessory component RMI2 (1)
